Apoptosis - multiple species - Bombus pyrosoma
KEGG pathway bpyo04215
Organism: Bombus pyrosoma (Eukaryotes > Animals > Insects > Hymenoptera)
Projected from a reference pathway through KEGG orthologs, so not all of it need apply to this organism.
Class: Cellular Processes > Cell growth and death

Interactions and regulation (reference wiring, genes placed by orthology):
Fadd activates Dredd.
Dredd activates 122567095 [CASP7]/122573404 [CASP7]/122573547 [CASP7].
HtrA2 inhibits Diap2/Det.
Diap2/Det inhibits 122567095 [CASP7]/122573404 [CASP7]/122573547 [CASP7].
Septin4 inhibits Diap2/Det.
CytC/122566235 [CYC] activates Dark.
wgn indirectly activates bsk.
bsk indirectly activates Dark.
Dark activates Dronc.
Dronc activates 122567095 [CASP7]/122573404 [CASP7]/122573547 [CASP7].
122565818 [BUFFY] indirectly inhibits Dark.
122570174 [BIRC7_8]/122570352 [BIRC7_8] inhibits 122567095 [CASP7]/122573404 [CASP7]/122573547 [CASP7].
122570174 [BIRC7_8]/122570352 [BIRC7_8] inhibits Dronc by ubiquitination.

Genes:
Fadd (122572138): fas-associated death domain protein [K02373]
Dredd (122568216): caspase-8-like [K04398; EC 3.4.22.61]
122567095: caspase-1-like [K04397; EC 3.4.22.60]
122573404: caspase-1-like [K04397; EC 3.4.22.60]
122573547: caspase-1-like [K04397; EC 3.4.22.60]
122572425: uncharacterized protein LOC122572425 [K04570]
CytC (122566097): cytochrome c [K08738]
122566235: cytochrome c iso-1/iso-2-like [K08738]
Dark (122572454): apoptotic protease-activating factor 1 isoform X1 [K02084]
HtrA2 (122576016): serine protease HTRA2, mitochondrial [K08669; EC 3.4.21.108]
Septin4 (122577135): septin-2 isoform X1 [K16943]
Diap2 (122570199): baculoviral IAP repeat-containing protein 7-A isoform X1 [K16060]
Det (122575173): baculoviral IAP repeat-containing protein 5 isoform X1 [K08731]
wgn (122577137): tumor necrosis factor receptor superfamily member wengen isoform X1 [K16679]
bsk (122565878): stress-activated protein kinase JNK isoform X1 [K04440; EC 2.7.11.24]
Dronc (122574503): caspase Dronc-like [K20009; EC 3.4.22.-]
122565818: uncharacterized protein LOC122565818 isoform X1 [K20017]
122570174: death-associated inhibitor of apoptosis 1-like isoform X1 [K16061]
122570352: death-associated inhibitor of apoptosis 1-like [K16061]
Atg6 (122567389): beclin-1-like protein isoform X1 [K08334]
Bruce (122567890): baculoviral IAP repeat-containing protein 6 isoform X1 [K10586; EC 2.3.2.23]
